L-alanine biosynthesis III

Organism: Rosa multiflora
Source: RmultifloraCyc enzyme list, placed on PMN pathways by enzyme name (computationally predicted pathway/genome database)

Reaction steps:
1. L-cysteine + an [L-cysteine desulfurase]-L-cysteine <=> L-alanine + an [L-cysteine desulfurase]-S-sulfanyl-L-cysteine (EC 2.8.1.7; RXN0-308)
   enzyme: L-cysteine:[protein cysteine] sulfurtransferase, encoded by RMU_SC0013927.1_G000001, RMU_SC0000332.1_G000011, RMU_SC0000982.1_G000069, RMU_SC0007380.1_G000008, RMU_SC0007380.1_G000015, RMU_SC0007503.1_G000014, RMU_SC0001940.1_G000003, RMU_SC0007681.1_G000009, RMU_CO8104836.1_G000001, RMU_SC0003459.1_G000017, RMU_SC0012764.1_G000010

Genes (11): RMU_SC0013927.1_G000001, RMU_SC0000332.1_G000011, RMU_SC0000982.1_G000069, RMU_SC0007380.1_G000008, RMU_SC0007380.1_G000015, RMU_SC0007503.1_G000014, RMU_SC0001940.1_G000003, RMU_SC0007681.1_G000009, RMU_CO8104836.1_G000001, RMU_SC0003459.1_G000017, RMU_SC0012764.1_G000010

Identifier: PWY0-1021
Pathway class: L-alanine Biosynthesis
Evidence in the reference record: experimental

Summary (from the reference record of this pathway):
General background: The formation of alanine, one of the most abundant amino acids in plants can be synthesized in plants via two pathways; the formation of alanine from pyruvate (see L-alanine biosynthesis II) and the usage of L-cysteine as a substrate to produce L-alanine and elemental sulfur (this pathway). The enzyme catalyzing the latter, i.e. cysteine desulfurases are essential enzymes which have been found to be required in all living organisms for the synthesis of iron-sulfur (Fe-S) clusters (for review see [PMID 15951221]). Beside the formation of those Fe-S clusters the cysteine desulfurases are involved in a number of more unspecific functions through their sulfur transferase activity. Most notably is their involvement in the PWY-5354-ARA and superpathway of thiamine diphosphate biosynthesis I which constitute cofactors essential for numerous reactions in plants (e.g. [PMID 11578927] as well as their participation in photosynthetic processes About the pathway: Arabidopsis thaliana contains two cysteine desulfurases located in mitochondria and chloroplasts. The plastidic cysteine desulfurase, i.e. NFS2 (AT1G08490) has been investigated in some detail revealing the involvement of the enzyme in Fe-S cluster biosynthesis and/or Selenium metabolism [PMID 12033984] [PMID 12427997]. The mitochondrial form of cysteine desulfurase, i.e. NFS1 (AT5G65720) has been discussed as a proof for the existence of a conserved Fe/S-cluster biosynthesis in mitochondria which is probably linked to intracellular iron homeostasis [PMID 11158531]. Proteins involved in the sulfur (SUF) protein-mediated Fe-S cluster biogenesis such as AtSufE have been shown to induce both the mitochondrial and the plastidic form of cysteine desulfursase [PMID 16437155]. Silencing of the plastidic cysteine desulfurase did not influence the mitochondrial form corroborating the finding that mitochondria and chloroplasts have separate, crucial cysteine desulfurases and Fe-S cluster assembly mechanisms [PMID 17372218].
